Organism: Neptunomonas qingdaonensis. Proteins placed by automatic annotation (unreviewed entries).

Member: lipid IVA 3-deoxy-D-manno-octulosonic acid transferase (EC 2.4.99.12). Genes: SAMN05216175_101338 (A0A1I2M1V7), SAMN05216175_10298 (A0A1I2MU00)
  lipid IVA (E. coli) + CMP-3-deoxy-beta-D-manno-octulosonate = alpha-Kdo-(2->6)-lipid IVA (E. coli) + CMP + H(+) [RHEA:28066]

Pathway: LPS core biosynthesis (bacterial outer membrane biogenesis) in Neptunomonas qingdaonensis.
